Ubiquinone biosynthesis in Acanthisitta chloris

Class: Cofactor biosynthesis. Proteins placed by automatic annotation (unreviewed entries).

Member: 4-hydroxybenzoate polyprenyltransferase (EC 2.5.1.39). Genes: N310_09201 (A0A091N4H7)
  all-trans-decaprenyl diphosphate + 4-hydroxybenzoate = 4-hydroxy-3-(all-trans-decaprenyl)benzoate + diphosphate [RHEA:44564]
  menadiol + (2E,6E,10E)-geranylgeranyl diphosphate = menaquinol-4 + diphosphate [RHEA:74083]
Other members. Genes: N310_02127 (A0A091NIF9)
